# Autophagy - animal - Alosa sapidissima (American shad)
KEGG pathway asad04140
Organism: Alosa sapidissima (American shad) (Eukaryotes > Animals > Fishes > other Teleostei)
The steps and any description are KEGG's general ones. This genome's genes are matched to them by orthology.
Class: Cellular Processes > Transport and catabolism

Autophagy (or macroautophagy) is a cellular catabolic pathway involving in protein degradation, organelle turnover, and non-selective breakdown of cytoplasmic components, which is evolutionarily conserved among eukaryotes and exquisitely regulated. This progress initiates with production of the autophagosome, a double-membrane intracellular structure of reticular origin that engulfs cytoplasmic contents and ultimately fuses with lysosomes for cargo degradation. Autophagy is regulated in response to extra- or intracellular stress and signals such as starvation, growth factor deprivation and ER stress. Constitutive level of autophagy plays an important role in cellular homeostasis and maintains quality control of essential cellular components.

Interactions and regulation (reference wiring, genes placed by orthology):
* Key: -> activation, -| inhibition, => induced expression, =| repressed expression, --- binding, -+- dissociation, ..> indirect effect, -/- lost interaction, ... state change.
* the complex of 121694719 [IGF1R]/121723688 [IGF1R] + ins/121709285 [INS] -> irs1 group (irs1, irs4b, irs2b, irs4a)
* the complex of 121694719 [IGF1R]/121723688 [IGF1R] + ins/121709285 [INS] -> hrasa group (hrasa, kras, nras, mrasb, rras2, rras, 121681466 [HRAS], zgc:55558) (indirect effect)
* irs1 group -> pik3ca group (pik3ca, pik3cb, pik3cd, pik3r3b, pik3r1, pik3r2, zgc:158659, 121677505 [PIK3R1_2_3])
* pik3ca group -> Phosphatidylinositol-3,4,5-trisphosphate (phosphorylation)
* Phosphatidylinositol-3,4,5-trisphosphate -> pdpk1b
* pdpk1b -> akt2 group (akt2, akt3a, akt1, akt3b, 121711832 [AKT]) (phosphorylation)
* akt2 group -| the complex of tsc2 + tsc1b/tsc1a (phosphorylation)
* the complex of tsc2 + tsc1b/tsc1a -| rheb/rhebl1
* rheb/rhebl1 -> the complex of rptor + deptor/si:dkeyp-97e7.9 + mtor + akt1s1 + mlst8
* the complex of rptor + deptor/si:dkeyp-97e7.9 + mtor + akt1s1 + mlst8 -> igbp1; rps6kb1b/121709308 [RPS6KB]/121722691 [RPS6KB]
* the complex of rptor + deptor/si:dkeyp-97e7.9 + mtor + akt1s1 + mlst8 -| ulk1b/ulk1a/ulk2; atg13 (phosphorylation)
* rps6kb1b/121709308 [RPS6KB]/121722691 [RPS6KB] -| irs1 group (indirect effect)
* igbp1 -> ppp2cb/ppp2cab/121694111 [PPP2C]
* ppp2cb/ppp2cab/121694111 [PPP2C] -| ulk1b/ulk1a/ulk2 (dephosphorylation)
* ulk1b/ulk1a/ulk2 -> atg2a; rb1cc1; atg13; becn1; smcr8a (phosphorylation)
* ulk1b/ulk1a/ulk2 -> atg14
* ulk1b/ulk1a/ulk2 --- atg101
* atg13 -> atg9a/atg9b; atg14; vmp1
* atg13 --- rb1cc1; atg101
* rb1cc1 -> atg16l1/121683865 [ATG16L2]
* vmp1 -> becn1
* becn1 -> nrbf2b; pik3c3
* nrbf2b -> pik3c3
* pik3c3 -> 1-Phosphatidyl-D-myo-inositol (phosphorylation)
* atg14 -> nrbf2b
* atg14 --- becn1
* atg2a --- wipi2 group (wipi2, wipi1, wdr45, wdr45b, 121699616 [WIPI1_2])
* wipi2 group -> atg16l1/121683865 [ATG16L2]
* hrasa group -> pdpk1b (indirect effect)
* hrasa group -> raf1b/raf1a
* raf1b/raf1a -> map2k1/map2k2b/map2k2a (phosphorylation)
* map2k1/map2k2b/map2k2a -> mapk3/mapk1 (phosphorylation)
* mapk3/mapk1 -> the complex of tsc2 + tsc1b/tsc1a (phosphorylation)
* ptenb/121684905 [PTEN] -| Phosphatidylinositol-3,4,5-trisphosphate (dephosphorylation)
* deptor/si:dkeyp-97e7.9 -| mtor
* the complex of tbk1 + tank -> smcr8a (phosphorylation)
* the complex of c9orf72 + wdr41 + smcr8a -> rab8a/rab39bb
* rab8a/rab39bb --- GDP
* rab8a/rab39bb --- GTP
* rab8a/rab39bb -> sqstm1
* rab1ab/rab1ba/rab1bb -> c9orf72
* c9orf72 --- ulk1b/ulk1a/ulk2; atg13; rb1cc1
* hif1al/hif1ab/121692826 [HIF1A] -> ddit4; bnip3/zgc:73226 (indirect effect)
* bnip3/zgc:73226 -| rheb/rhebl1; the complex of bcl2a/bcl2b + bcl2l1
* the complex of bcl2a/bcl2b + bcl2l1 -| becn1
* ddit4 -> the complex of tsc2 + tsc1b/tsc1a
* prkcdb/prkcda -> mapk10 group (mapk10, mapk8a, mapk8b, mapk9, 121694094 [JNK])
* mapk10 group -| the complex of bcl2a/bcl2b + bcl2l1 (phosphorylation)
* the complex of rraga + rragd/rragca/121695461 [RRAGC_D] -> the complex of rptor + deptor/si:dkeyp-97e7.9 + mtor + akt1s1 + mlst8
* mlst8 --- mtor
* stk11 -> prkaa1/prkaa2 (phosphorylation)
* prkaa1/prkaa2 -> the complex of tsc2 + tsc1b/tsc1a (phosphorylation)
* prkaa1/prkaa2 -| rptor (phosphorylation)
* rptor --- mtor
* 121680728 [CAMKK2] -> prkaa1/prkaa2 (phosphorylation)
* map3k7 -> prkaa1/prkaa2 (phosphorylation)
* prkacba group (prkacba, prkacaa, prkacbb, prkacab) -| prkaa1/prkaa2; ulk1b/ulk1a/ulk2; atg13; gabarapl2 group (gabarapl2, map1lc3cl, map1lc3a, map1lc3c, map1lc3b, 121682200 [GABARAP], 121689787 [GABARAP], 121708747 [GABARAP], zgc:92606) (phosphorylation)
* prkacba group -> akt1s1 (phosphorylation)
* akt1s1 -| mtor; rptor
* itpr1b/itpr1a -| becn1
* traf6/121724583 [TRAF6] -> ulk1b/ulk1a/ulk2 (ubiquitination)
* tp53inp2b -> vmp1; gabarapl2 group
* stx17 -> atg14
* supt20h -> atg9a/atg9b
* sh3glb1a/121717234 [SH3GLB1] -> uvrag; atg9a/atg9b
* uvrag -| atg14 (indirect effect)
* uvrag -> rubcn; becn1
* rubcn -| pik3c3 (indirect effect)
* ern2/121704890 [ERN1] -> mapk10 group (indirect effect)
* eif2ak3 -> eif2s1b (phosphorylation)
* eif2ak4 -> eif2s1b (phosphorylation)
* dapk3 group (dapk3, dapk1, dapk2b, si:dkey-240h12.4, 121721135 [DAPK]) -> becn1 (phosphorylation)
* hmgb1b/hmgb1a -> becn1
* pik3r4 -> pik3c3
* mtmr4/mtmr3/121680601 [MTMR3_4] -| 1-Phosphatidyl-1D-myo-inositol 3-phosphate (dephosphorylation)
* 1-Phosphatidyl-1D-myo-inositol 3-phosphate -> wipi2 group; si:ch211-11n16.2/121692745 [ZFYVE1]/121711672 [ZFYVE1]
* mtmr14 -| 1-Phosphatidyl-1D-myo-inositol 3-phosphate (dephosphorylation)
* atg7 -> atg12; gabarapl2 group
* atg12 --- atg5
* atg10 -> atg12
* atg16l1/121683865 [ATG16L2] --- the complex of atg5 + atg12
* rab33ba/121711735 [RAB33B] -> atg16l1/121683865 [ATG16L2]
* the complex of atg12 + atg5 + atg16l1/121683865 [ATG16L2] -> atg3
* the complex of atg12 + atg5 + atg16l1/121683865 [ATG16L2] -> gabarapl2 group (indirect effect)
* atg3 -> gabarapl2 group
* prkcq -> gabarapl2 group (indirect effect)
* atg4b group (atg4b, atg4c, atg4a, atg4da, 121704588 [ATG4]) -> gabarapl2 group
* cflara/121700566 [CFLAR] -| atg3
* Phosphatidylethanolamine --- gabarapl2 group
* gabarapl2 group --- sqstm1 group (sqstm1, nbr1a, nbr1b, optn, calcoco2, tax1bp1a, tax1bp1b, wdfy3)
* sqstm1 group --- uba52 group (uba52, rps27a, ubc, ubb)
* stx17 --- snap29
* snap29 --- vamp8
* ykt6 --- snap29
* snap29 --- stx7l
* gabarapl2 group --- epg5; plekhm1; vps11 group (vps11, vps16, vps18, vps33a, vps39, vps41); birc6; gorasp1b/gorasp2/gorasp1a
* epg5 --- rab7a group (rab7a, rab7b, zgc:100918, si:dkey-13a21.4)
* gorasp1b/gorasp2/gorasp1a --- lamp1b
* vps11 group --- rab7a group
* plekhm1 --- rab7a group

Genes:
* pik3c3 (121690062): (RefSeq) phosphatidylinositol 3-kinase catalytic subunit type 3 isoform X1 [K00914; EC 2.7.1.137]
* pik3ca (121677402): (RefSeq) phosphatidylinositol 4,5-bisphosphate 3-kinase catalytic subunit alpha isoform [K00922; EC 2.7.1.153]
* pik3cb (121684403): (RefSeq) phosphatidylinositol 4,5-bisphosphate 3-kinase catalytic subunit beta isoform isoform X1 [K00922; EC 2.7.1.153]
* zgc:158659 (121689551): (RefSeq) phosphatidylinositol 4,5-bisphosphate 3-kinase catalytic subunit alpha isoform isoform X1 [K00922; EC 2.7.1.153]
* pik3cd (121714096): (RefSeq) phosphatidylinositol 4,5-bisphosphate 3-kinase catalytic subunit delta isoform [K00922; EC 2.7.1.153]
* 121684905: phosphatidylinositol 3,4,5-trisphosphate 3-phosphatase and dual-specificity protein phosphatase PTEN-like isoform X1 [K01110; EC 3.1.3.16, 3.1.3.48, 3.1.3.67]
* ptenb (121700019): (RefSeq) phosphatidylinositol 3,4,5-trisphosphate 3-phosphatase and dual-specificity protein phosphatase PTEN isoform X1 [K01110; EC 3.1.3.16, 3.1.3.48, 3.1.3.67]
* ctsba (121693149): (RefSeq) cathepsin B [K01363; EC 3.4.22.1]
* 121711395: cathepsin B-like [K01363; EC 3.4.22.1]
* cts12 (121678127): (RefSeq) procathepsin L [K01365; EC 3.4.22.15]
* 121680064: procathepsin L-like isoform X1 [K01365; EC 3.4.22.15]
* 121692980: procathepsin L-like [K01365; EC 3.4.22.15]
* 121692981: procathepsin L-like isoform X1 [K01365; EC 3.4.22.15]
* 121692982: procathepsin L-like [K01365; EC 3.4.22.15]
* 121693597: procathepsin L-like [K01365; EC 3.4.22.15]
* ctsla (121715305): (RefSeq) cathepsin La [K01365; EC 3.4.22.15]
* 121721493: procathepsin L-like [K01365; EC 3.4.22.15]
* 121721502: procathepsin L-like [K01365; EC 3.4.22.15]
* ctsl.1 (121721503): (RefSeq) cathepsin L.1 [K01365; EC 3.4.22.15]
* 121705844: cathepsin D-like [K01379; EC 3.4.23.5]
* ctsd (121724473): (RefSeq) LOW QUALITY PROTEIN: cathepsin D [K01379; EC 3.4.23.5]
* bcl2a (121688127): apoptosis regulator Bcl-2 [K02161]
* bcl2b (121704781): apoptosis regulator Bcl-2 [K02161]
* 121677505: phosphoinositide-3-kinase regulatory subunit alpha/beta/delta [K02649]
* pik3r3b (121677655): phosphoinositide-3-kinase regulatory subunit alpha/beta/delta [K02649]
* pik3r1 (121679789): phosphoinositide-3-kinase regulatory subunit alpha/beta/delta [K02649]
* pik3r2 (121715311): phosphoinositide-3-kinase regulatory subunit alpha/beta/delta [K02649]
* 121681466: GTPase HRas [K02833]
* hrasa (121723566): GTPase HRas [K02833]
* uba52 (121678582): ubiquitin-large subunit ribosomal protein L40e [K02927]
* rps27a (121684881): ubiquitin-small subunit ribosomal protein S27Ae [K02977]
* traf6 (121681339): (RefSeq) TNF receptor-associated factor 6 [K03175; EC 2.3.2.27]
* 121724583: TNF receptor-associated factor 6-like [K03175; EC 2.3.2.27]
* eif2s1b (121711361): translation initiation factor 2 subunit 1 [K03237]
* prkacba (121677747): (RefSeq) protein kinase, cAMP-dependent, catalytic, beta a isoform X1 [K04345; EC 2.7.11.11]
* prkacaa (121706083): (RefSeq) protein kinase, cAMP-dependent, catalytic, alpha, genome duplicate a [K04345; EC 2.7.11.11]
* prkacbb (121711171): (RefSeq) protein kinase, cAMP-dependent, catalytic, beta b isoform X1 [K04345; EC 2.7.11.11]
* prkacab (121719535): (RefSeq) cAMP-dependent protein kinase catalytic subunit alpha [K04345; EC 2.7.11.11]
* raf1b (121706911): (RefSeq) RAF proto-oncogene serine\/threonine-protein kinase isoform X1 [K04366; EC 2.7.11.1]
* raf1a (121713629): (RefSeq) raf-1 proto-oncogene, serine\/threonine kinase a isoform X1 [K04366; EC 2.7.11.1]
* map2k1 (121724009): (RefSeq) dual specificity mitogen-activated protein kinase kinase 1 isoform X1 [K04368; EC 2.7.12.2]
* map2k2b (121709321): (RefSeq) dual specificity mitogen-activated protein kinase kinase 2b [K04369; EC 2.7.12.2]
* map2k2a (121724971): (RefSeq) dual specificity mitogen-activated protein kinase kinase 2a [K04369; EC 2.7.12.2]
* mapk3 (121699557): (RefSeq) mitogen-activated protein kinase 3 [K04371; EC 2.7.11.24]
* mapk1 (121715086): (RefSeq) mitogen-activated protein kinase 1 [K04371; EC 2.7.11.24]
* ppp2cb (121679969): (RefSeq) serine\/threonine-protein phosphatase 2A catalytic subunit beta isoform [K04382; EC 3.1.3.16]
* 121694111: serine\/threonine-protein phosphatase 2A catalytic subunit beta isoform-like [K04382; EC 3.1.3.16]
* ppp2cab (121708545): (RefSeq) serine\/threonine-protein phosphatase 2A catalytic subunit alpha isoform [K04382; EC 3.1.3.16]
* map3k7 (121711500): (RefSeq) mitogen-activated protein kinase kinase kinase 7 isoform X1 [K04427; EC 2.7.11.25]
* mapk10 (121680311): (RefSeq) mitogen-activated protein kinase 10 isoform X1 [K04440; EC 2.7.11.24]
* mapk8a (121685064): (RefSeq) LOW QUALITY PROTEIN: mitogen-activated protein kinase 8 [K04440; EC 2.7.11.24]
* 121694094: mitogen-activated protein kinase 9-like isoform X1 [K04440; EC 2.7.11.24]
* mapk8b (121705182): (RefSeq) mitogen-activated protein kinase 8 isoform X1 [K04440; EC 2.7.11.24]
* mapk9 (121710097): (RefSeq) mitogen-activated protein kinase 9 isoform X1 [K04440; EC 2.7.11.24]
* akt2 (121683229): (RefSeq) RAC-beta serine\/threonine-protein kinase [K04456; EC 2.7.11.1]
* akt3a (121685831): (RefSeq) RAC-gamma serine\/threonine-protein kinase isoform X1 [K04456; EC 2.7.11.1]
* akt1 (121692565): (RefSeq) LOW QUALITY PROTEIN: RAC-alpha serine\/threonine-protein kinase [K04456; EC 2.7.11.1]
* 121711832: RAC-alpha serine\/threonine-protein kinase-like [K04456; EC 2.7.11.1]
* akt3b (121718604): (RefSeq) RAC-gamma serine\/threonine-protein kinase isoform X1 [K04456; EC 2.7.11.1]
* ins (121708808): insulin [K04526]
* 121709285: insulin [K04526]
* bcl2l1 (121713799): (RefSeq) bcl-2-like protein 1 [K04570]
* rps6kb1b (121687867): (RefSeq) ribosomal protein S6 kinase beta-1 isoform X1 [K04688; EC 2.7.11.1]
* 121709308: ribosomal protein S6 kinase beta-1-like [K04688; EC 2.7.11.1]
* 121722691: ribosomal protein S6 kinase beta-2-like isoform X1 [K04688; EC 2.7.11.1]
* cflara (121698082): CASP8 and FADD-like apoptosis regulator [K04724]
* 121700566: CASP8 and FADD-like apoptosis regulator [K04724]
* itpr1b (121706413): inositol 1,4,5-triphosphate receptor type 1 [K04958]
* itpr1a (121707860): inositol 1,4,5-triphosphate receptor type 1 [K04958]
* 121694719: insulin-like growth factor 1 receptor isoform X1 [K05087; EC 2.7.10.1]
* 121723688: insulin-like growth factor 1 receptor [K05087; EC 2.7.10.1]
* tbk1 (121697367): (RefSeq) serine\/threonine-protein kinase TBK1 [K05410; EC 2.7.11.10]
* prkcdb (121706700): (RefSeq) protein kinase C, delta b isoform X1 [K06068; EC 2.7.11.13]
* prkcda (121707128): (RefSeq) protein kinase C, delta a [K06068; EC 2.7.11.13]
* pdpk1b (121699863): (RefSeq) 3-phosphoinositide-dependent protein kinase 1 isoform X1 [K06276; EC 2.7.11.1]
* lamp1b (121698019): lysosomal-associated membrane protein 1/2 [K06528]
* irs4b (121689635): insulin receptor substrate 2 [K07187]
* irs2b (121704063): insulin receptor substrate 2 [K07187]
* irs4a (121709716): insulin receptor substrate 2 [K07187]
* prkaa1 (121679622): (RefSeq) 5'-AMP-activated protein kinase catalytic subunit alpha-1 isoform X1 [K07198; EC 2.7.11.31]
* prkaa2 (121724990): (RefSeq) 5'-AMP-activated protein kinase catalytic subunit alpha-2 [K07198; EC 2.7.11.31]
* mtor (121712776): (RefSeq) serine\/threonine-protein kinase mTOR isoform X1 [K07203; EC 2.7.11.1]
* rptor (121719241): regulatory associated protein of mTOR [K07204]
* tsc1b (121679537): tuberous sclerosis 1 [K07206]
* tsc1a (121715136): tuberous sclerosis 1 [K07206]
* tsc2 (121719760): tuberous sclerosis 2 [K07207]
* rheb (121687907): Ras homolog enriched in brain [K07208]
* rhebl1 (121707014): Ras homolog enriched in brain [K07208]
* stk11 (121713960): (RefSeq) serine\/threonine-protein kinase STK11 isoform X1 [K07298; EC 2.7.11.1]
* 121680728: LOW QUALITY PROTEIN: calcium\/calmodulin-dependent protein kinase kinase 2 [K07359; EC 2.7.11.17]
* zgc:55558 (121705586): zgc:55558 [K07827]
* kras (121723475): GTPase KRas isoform X1 [K07827]
* nras (121713680): GTPase NRas [K07828]
* rras2 (121681906): Ras-related protein R-Ras2 [K07830]
* rras (121705812): Ras-related protein R-Ras2 [K07830]
* mrasb (121698122): Ras-related protein M-Ras [K07831]
* rab1ab (121684891): Ras-related protein Rab-1A [K07874]
* rab1ba (121689603): Ras-related protein Rab-1A [K07874]
* rab1bb (121709903): Ras-related protein Rab-1A [K07874]
* zgc:100918 (121679986): (RefSeq) ras-related protein rab7 [K07897; EC 3.6.5.2]
* si:dkey-13a21.4 (121706636): (RefSeq) ras-related protein Rab-7a isoform X1 [K07897; EC 3.6.5.2]
* rab7a (121707065): (RefSeq) ras-related protein Rab-7a [K07897; EC 3.6.5.2]
* rab7b (121714772): (RefSeq) ras-related protein Rab-7b [K07897; EC 3.6.5.2]
* rab8a (121679510): Ras-related protein Rab-8A [K07901]
* rab33ba (121693882): Ras-related protein Rab-33B [K07920]
* 121711735: Ras-related protein Rab-33B [K07920]
* rab39bb (121689709): Ras-related protein Rab-39B [K07925]
* mlst8 (121700068): target of rapamycin complex subunit LST8 [K08266]
* hif1al (121683559): hypoxia-inducible factor 1 alpha [K08268]
* 121692826: hypoxia-inducible factor 1 alpha [K08268]
* hif1ab (121711348): hypoxia-inducible factor 1 alpha [K08268]
* ulk2 (121683603): (RefSeq) serine\/threonine-protein kinase ULK2 isoform X1 [K08269; EC 2.7.11.1]
* ddit4 (121699896): DNA-damage-inducible transcript 4 [K08270]
* atg13 (121681650): autophagy-related protein 13 [K08331]
* pik3r4 (121720492): (RefSeq) phosphoinositide 3-kinase regulatory subunit 4 isoform X1 [K08333; EC 2.7.11.1]
* becn1 (121705370): beclin [K08334]
* atg12 (121721428): ubiquitin-like protein ATG12 [K08336]
* atg7 (121706882): ubiquitin-like modifier-activating enzyme ATG7 [K08337]
* atg5 (121721470): autophagy-related protein 5 [K08339]
* 121682200: GABA(A) receptor-associated protein [K08341]
* 121689787: GABA(A) receptor-associated protein [K08341]
* 121708747: GABA(A) receptor-associated protein [K08341]
* zgc:92606 (121720010): GABA(A) receptor-associated protein [K08341]
* gabarapl2 (121724235): GABA(A) receptor-associated protein [K08341]
* atg4b (121678018): cysteine protease ATG4 [K08342; EC 3.4.22.-]
* atg4c (121678450): cysteine protease ATG4 [K08342; EC 3.4.22.-]
* 121704588: cysteine protease ATG4 [K08342; EC 3.4.22.-]
* atg4a (121709249): cysteine protease ATG4 [K08342; EC 3.4.22.-]
* atg4da (121719124): cysteine protease ATG4 [K08342; EC 3.4.22.-]
* atg3 (121698343): ubiquitin-like-conjugating enzyme ATG3 [K08343]
* stx7l (121711883): syntaxin 7 [K08488]
* stx17 (121720328): syntaxin 17 [K08491]
* snap29 (121714971): synaptosomal-associated protein 29 [K08509]
* vamp8 (121715392): vesicle-associated membrane protein 8 [K08512]
* ykt6 (121698102): synaptobrevin homolog YKT6 [K08516]
* ubc (121679689): ubiquitin B/C [K08770]
* ubb (121708477): ubiquitin B/C [K08770]
* si:dkey-240h12.4 (121695733): (RefSeq) death-associated protein kinase 2 isoform X1 [K08803; EC 2.7.11.1]
* dapk3 (121707864): (RefSeq) death-associated protein kinase 3 [K08803; EC 2.7.11.1]
* dapk1 (121715320): (RefSeq) death-associated protein kinase 1 [K08803; EC 2.7.11.1]
* 121721135: death-associated protein kinase 2-like [K08803; EC 2.7.11.1]
* dapk2b (121724315): (RefSeq) death-associated protein kinase 2 isoform X1 [K08803; EC 2.7.11.1]
* 121704890: serine\/threonine-protein kinase\/endoribonuclease IRE1-like [K08852; EC 2.7.11.1, 3.1.26.-]
* ern2 (121718830): (RefSeq) serine\/threonine-protein kinase\/endoribonuclease IRE1 isoform X1 [K08852; EC 2.7.11.1, 3.1.26.-]
* eif2ak3 (121693165): (RefSeq) eukaryotic translation initiation factor 2-alpha kinase 3 isoform X1 [K08860; EC 2.7.11.1]
* map1lc3cl (121694752): microtubule-associated protein 1 light chain [K10435]
* map1lc3a (121706967): microtubule-associated protein 1 light chain [K10435]
* map1lc3c (121718359): microtubule-associated protein 1 light chain [K10435]
* map1lc3b (121724266): microtubule-associated protein 1 light chain [K10435]
* birc6 (121685719): (RefSeq) baculoviral IAP repeat-containing protein 6 isoform X1 [K10586; EC 2.3.2.23]
* hmgb1b (121683378): high mobility group protein B1 [K10802]
* hmgb1a (121709663): high mobility group protein B1 [K10802]
* sh3glb1a (121688837): endophilin-B1 [K11248]
* 121717234: endophilin-B1 [K11248]
* tank (121692702): TRAF family member-associated NF-kappa-B activator [K12650]
* sqstm1 (121694975): sequestosome 1 [K14381]
* zgc:73226 (121679619): (RefSeq) BCL2\/adenovirus E1B 19 kDa protein-interacting protein 3 [K15464]
* bnip3 (121700040): (RefSeq) BCL2\/adenovirus E1B 19 kDa protein-interacting protein 3 [K15464]
* irs1 (121684324): insulin receptor substrate 1 [K16172]
* akt1s1 (121705859): proline-rich AKT1 substrate 1 [K16184]
* rraga (121693899): Ras-related GTP-binding protein A/B [K16185]
* rragd (121693454): Ras-related GTP-binding protein C/D [K16186]
* 121695461: Ras-related GTP-binding protein C/D [K16186]
* rragca (121720922): Ras-related GTP-binding protein C/D [K16186]
* eif2ak4 (121693699): (RefSeq) LOW QUALITY PROTEIN: eIF-2-alpha kinase GCN2 [K16196; EC 2.7.11.1]
* rb1cc1 (121709147): RB1-inducible coiled-coil protein 1 [K17589]
* si:ch211-11n16.2 (121683712): zinc finger FYVE domain-containing protein 1 [K17603]
* 121692745: zinc finger FYVE domain-containing protein 1 [K17603]
* 121711672: zinc finger FYVE domain-containing protein 1 [K17603]
* igbp1 (121710061): immunoglobulin-binding protein 1 [K17606]
* atg10 (121679710): ubiquitin-like-conjugating enzyme ATG10 [K17888]
* atg14 (121693234): beclin 1-associated autophagy-related key regulator [K17889]
* atg16l1 (121684689): autophagy-related protein 16-1 [K17890]
* atg2a (121681998): autophagy-related protein 2 [K17906]
* atg9a (121698463): autophagy-related protein 9 [K17907]
* atg9b (121723544): autophagy-related protein 9 [K17907]
* 121699616: autophagy-related protein 18 [K17908]
* wipi2 (121704677): autophagy-related protein 18 [K17908]
* wipi1 (121705834): autophagy-related protein 18 [K17908]
* nbr1a (121699964): next to BRCA1 gene 1 protein [K17987]
* nbr1b (121706261): next to BRCA1 gene 1 protein [K17987]
* prkcq (121697263): (RefSeq) protein kinase C theta type [K18052; EC 2.7.11.13]
* 121680601: myotubularin-related protein 3 isoform X1 [K18082; EC 3.1.3.48, 3.1.3.64, 3.1.3.95]
* mtmr4 (121709836): (RefSeq) myotubularin-related protein 4 isoform X1 [K18082; EC 3.1.3.48, 3.1.3.64, 3.1.3.95]
* mtmr3 (121714932): (RefSeq) LOW QUALITY PROTEIN: myotubularin-related protein 3 [K18082; EC 3.1.3.48, 3.1.3.64, 3.1.3.95]
* mtmr14 (121706783): (RefSeq) myotubularin-related protein 14 isoform X1 [K18086; EC 3.1.3.64, 3.1.3.95]
* rubcn (121724867): run domain Beclin-1 interacting and cysteine-rich containing protein [K19330]
* atg101 (121708849): autophagy-related protein 101 [K19730]
* optn (121697336): optineurin [K19946]
* vps11 (121708837): vacuolar protein sorting-associated protein 11 [K20179]
* vps16 (121698758): vacuolar protein sorting-associated protein 16 [K20180]
* vps18 (121711417): vacuolar protein sorting-associated protein 18 [K20181]
* vps33a (121690201): vacuolar protein sorting-associated protein 33A [K20182]
* vps39 (121692585): Vam6/Vps39-like protein vacuolar protein sorting-associated protein 39 [K20183]
* vps41 (121688619): vacuolar protein sorting-associated protein 41 [K20184]
* deptor (121705518): DEP domain-containing mTOR-interacting protein [K20402]
* si:dkeyp-97e7.9 (121707160): DEP domain-containing mTOR-interacting protein [K20402]
* 121683865: autophagy-related protein 16-2 [K20868]
* supt20h (121709495): transcription factor SPT20 homolog [K21245]
* nrbf2b (121699543): nuclear receptor-binding factor 2 [K21246]
* tp53inp2b (121713147): tumor protein p53-inducible nuclear protein 2 [K21247]
* vmp1 (121683953): vacuole membrane protein 1 [K21248]
* uvrag (121709302): UV radiation resistance-associated gene protein [K21249]
* tax1bp1a (121695552): Tax1-binding protein 1 [K21347]
* tax1bp1b (121720330): Tax1-binding protein 1 [K21347]
* calcoco2 (121700665): calcium-binding and coiled-coil domain-containing protein 2 [K21348]
* ulk1b (121680686): (RefSeq) serine\/threonine-protein kinase ULK1 isoform X1 [K21357; EC 2.7.11.1]
* ulk1a (121716179): (RefSeq) serine\/threonine-protein kinase ULK1a isoform X1 [K21357; EC 2.7.11.1]
* wdfy3 (121714839): WD repeat and FYVE domain-containing protein 3 [K22262]
* wdr45 (121679984): WD repeat-containing protein 45 [K22991]
* wdr45b (121700031): WD repeat-containing protein 45 [K22991]
* plekhm1 (121700492): pleckstrin homology domain-containing family M member 1 [K23282]
* c9orf72 (121693478): guanine nucleotide exchange protein C9orf72 [K23609]
* wdr41 (121712949): WD repeat-containing protein 41 [K23610]
* smcr8a (121704610): guanine nucleotide exchange protein SMCR8 [K23611]
* epg5 (121715321): ectopic P granules protein 5 [K23883]
* gorasp1b (121687995): Golgi reassembly-stacking protein [K26797]
* gorasp2 (121698450): Golgi reassembly-stacking protein [K26797]
* gorasp1a (121707285): Golgi reassembly-stacking protein [K26797]
